# Benzoate degradation - Hypericibacter adhaerens
KEGG pathway hadh00362
Organism: Hypericibacter adhaerens (Prokaryotes > Bacteria > Alphaproteobacteria > Hypericibacter)
Genes are placed on KEGG's reference pathway by orthology. The organism may not use every step.
Class: Metabolism > Xenobiotics biodegradation and metabolism

## Reactions
2-Hydroxycyclohexane-1-carbonyl-CoA => 2-Oxocyclohexane-1-carbonyl-CoA. 2-Hydroxycyclohexane-1-carbonyl-CoA + NAD+ <=> 2-Oxocyclohexane-1-carbonyl-CoA + NADH + H+ (R05582, EC 1.1.1.-). Catalysed by 2-hydroxycyclohexanecarboxyl-CoA dehydrogenase: FRZ61_01260, FRZ61_19810.
2-Oxo-2,3-dihydrofuran-5-acetate => 3-Oxoadipate. 2-Oxo-2,3-dihydrofuran-5-acetate + H2O <=> 3-Oxoadipate (R02991, EC 3.1.1.24). Catalysed by 3-oxoadipate enol-lactonase: pcaD (FRZ61_16940), FRZ61_29490, pcaD (FRZ61_41330).
Cyclohexane-1-carboxylate => trans-4-Hydroxycyclohexanecarboxylate. Cyclohexane-1-carboxylate + 2 Reduced ferredoxin + Oxygen + 2 H+ <=> trans-4-Hydroxycyclohexanecarboxylate + 2 Oxidized ferredoxin + H2O (R13327, EC 1.14.15.40). Catalysed by 3-phenylpropionate/trans-cinnamate dioxygenase ferredoxin reductase component: FRZ61_29560; ferredoxin, 2Fe-2S: FRZ61_14640, fdx (FRZ61_29570).
2-Hydroxymuconate semialdehyde => 2-Hydroxy-2,4-pentadienoate. 2-Hydroxy-2,4-pentadienoate + Formate <=> 2-Hydroxymuconate semialdehyde + H2O (R02604, EC 3.7.1.9). Catalysed by 2-hydroxymuconate-semialdehyde hydrolase: FRZ61_10400.
2-Hydroxy-2,4-pentadienoate => 4-Hydroxy-2-oxopentanoate. 2-Hydroxy-2,4-pentadienoate + H2O <=> 4-Hydroxy-2-oxopentanoate (R02601, EC 4.2.1.80). Catalysed by 2-keto-4-pentenoate hydratase: FRZ61_13950.
2-Hydroxymuconate semialdehyde => 2-Hydroxymuconate. 2-Hydroxymuconate semialdehyde + NAD+ + H2O <=> 2-Hydroxymuconate + NADH + H+ (R02762, EC 1.2.1.85). Catalysed by aminomuconate-semialdehyde/2-hydroxymuconate-6-semialdehyde dehydrogenase: FRZ61_29630.
2-Hydroxymuconate <=> gamma-Oxalocrotonate (R03966, EC 5.3.2.6). Catalysed by 4-oxalocrotonate tautomerase: FRZ61_16960.
3-Oxoadipyl-CoA => Succinyl-CoA + Acetyl-CoA. Succinyl-CoA + Acetyl-CoA <=> CoA + 3-Oxoadipyl-CoA (R00829, EC 2.3.1.16). Catalysed by acetyl-CoA acyltransferase: FRZ61_47730.
3-Oxoadipate => Succinyl-CoA. 3-Oxoadipate + Acetyl-CoA <=> Acetoacetate + Succinyl-CoA (R13360, EC 2.3.1.318). Catalysed by 3-oxoadipate:acetyl-CoA acetyltransferase: FRZ61_40080.
2-Carboxy-2,5-dihydro-5-oxofuran-2-acetate <=> 2-Oxo-2,3-dihydrofuran-5-acetate. 2-Carboxy-2,5-dihydro-5-oxofuran-2-acetate <=> 2-Oxo-2,3-dihydrofuran-5-acetate + CO2 (R03470, EC 4.1.1.44). Catalysed by 4-carboxymuconolactone decarboxylase: pcaC (FRZ61_26870).
Pimeloyl-CoA => 6-Carboxyhex-2-enoyl-CoA. Pimeloyl-CoA + NAD+ <=> 6-Carboxyhex-2-enoyl-CoA + NADH + H+ (R05311, EC 1.3.1.62). Catalysed by pimeloyl-CoA dehydrogenase small subunit: FRZ61_11960.
3-Hydroxypimeloyl-CoA => 3-Oxopimeloyl-CoA. 3-Hydroxypimeloyl-CoA + NAD+ <=> 3-Oxopimeloyl-CoA + NADH + H+ (R05305, EC 1.1.1.35). Catalysed by 3-hydroxyacyl-CoA dehydrogenase: FRZ61_47740.
3-Oxopimeloyl-CoA => Glutaryl-CoA. 3-Oxopimeloyl-CoA + CoA <=> Glutaryl-CoA + Acetyl-CoA (R05586, EC 2.3.1.16). Catalysed by acetyl-CoA acyltransferase: FRZ61_47730.
Glutaryl-CoA => Crotonoyl-CoA. Glutaryl-CoA + Electron-transferring flavoprotein <=> Crotonoyl-CoA + Reduced electron-transferring flavoprotein + CO2 (R02488, EC 1.3.8.6). Catalysed by glutaryl-CoA dehydrogenase: FRZ61_26630.
Crotonoyl-CoA => (S)-3-Hydroxybutanoyl-CoA. (S)-3-Hydroxybutanoyl-CoA <=> Crotonoyl-CoA + H2O (R03026, EC 4.2.1.17). Catalysed by enoyl-CoA hydratase: FRZ61_52780.
(S)-3-Hydroxybutanoyl-CoA => Acetoacetyl-CoA. (S)-3-Hydroxybutanoyl-CoA + NADP+ <=> Acetoacetyl-CoA + NADPH + H+ (R01976, EC 1.1.1.157). Catalysed by 3-hydroxybutyryl-CoA dehydrogenase: FRZ61_17690, FRZ61_18880, FRZ61_44310.
Acetoacetyl-CoA => Acetyl-CoA. 2 Acetyl-CoA <=> CoA + Acetoacetyl-CoA (R00238, EC 2.3.1.16, 2.3.1.9). Catalysed by acetyl-CoA C-acetyltransferase: thlA (FRZ61_06310), FRZ61_17720, yfcY (FRZ61_40530), atoB (FRZ61_44710), FRZ61_51360; acetyl-CoA acyltransferase: FRZ61_47730.
